MapMan bin: Solute transport > carrier-mediated transport > CDF superfamily
Species: Cyanidioschyzon merolae
Database: MapMan bin assignment (Mercator4 X4, Ensembl Plants 39)
Identifier: 24.2.9
Parent bin: Solute transport > carrier-mediated transport
Child terms with annotated genes: Solute transport > carrier-mediated transport > CDF superfamily > CaCA family (1); Solute transport > carrier-mediated transport > CDF superfamily > CDF family (3)

Solute transport > carrier-mediated transport > CDF superfamily > CaCA family (1):
- CYME_CMQ284C (probable calcium/proton antiporter)

Solute transport > carrier-mediated transport > CDF superfamily > CDF family (3):
CYME_CMC075C, CYME_CMT536C, CYME_CMF058C
